Lipid metabolism > fatty acid biosynthesis > plastidial fatty acid synthase (ptFAS) system > elongation of exogenous fatty acid chains > medium-chain acyl-ACP synthetase
Chara braunii, MapMan bin assignment (PLAZA 5.0)

Identifier: 5.1.4.6.1
Parent bin: Lipid metabolism > fatty acid biosynthesis > plastidial fatty acid synthase (ptFAS) system > elongation of exogenous fatty acid chains

Genes assigned to this bin (1):
- CBR_g38044
